Histidine metabolism in Winogradskyella sp. PG-2
Subsystem of KBase model GCF_000828715.1, a genome-scale metabolic model of Winogradskyella sp. PG-2. It holds 15 reactions and 13 genes.
The model file names no subsystems; reactions are grouped by the subsystem or pathway that their identifiers have in BiGG, VMH, KEGG or MetaCyc, so a group may be only a fragment of its pathway.

- 2-Oxoglutarate + L-histidinol-phosphate <=> L-Glutamate + imidazole acetol-phosphate in the cytosol. 5-Amino-2-oxopentanoate:2-oxoglutarate aminotransferase (EC 2.6.1.9), encoded by WPG_RS15470. KEGG R03243.
- L-Glutamate + Formamide => H2O + N-Formimino-L-glutamate in the cytosol. N-Formimino-L-glutamate formiminohydrolase (EC 3.5.3.8), encoded by WPG_RS15865. KEGG R02285.
- ATP + PRPP => PPi + H+ + Phosphoribosyl-ATP in the cytosol. 1-(5-phospho-D-ribosyl)-ATP:diphosphate phospho-alpha-D-ribosyl-transferase (EC 2.4.2.17), encoded by WPG_RS15480. KEGG R01071.
- H2O + Phosphoribosyl-ATP => PPi + 2 H+ + Phosphoribosyl-AMP in the cytosol. Phosphoribosyl-ATP pyrophosphohydrolase (EC 3.6.1.31), encoded by WPG_RS15445. KEGG R04035.
- H2O + Phosphoribosyl-AMP <=> phosphoribosylformiminoaicar-phosphate in the cytosol. 1-(5-phospho-D-ribosyl)-AMP 1,6-hydrolase (EC 3.5.4.19), encoded by WPG_RS15445. KEGG R04037.
- H+ + phosphoribosylformiminoaicar-phosphate <=> phosphoribulosylformimino-AICAR-phosphate in the cytosol. N-(5'-Phospho-D-ribosylformimino)-5-amino-1- (5''-phospho-D-ribosyl)-4-imidazolecarboxamide ketol-isomerase (EC 5.3.1.16), encoded by WPG_RS15455. KEGG R04640.
- L-Glutamine + phosphoribulosylformimino-AICAR-phosphate => L-Glutamate + 2 H+ + D-erythro-imidazol-glycerol-phosphate + AICAR in the cytosol. Imidazole-glycerol-3-phosphate synthase (EC 2.4.2.-, 4.1.3.-, 4.3.2.10), encoded by WPG_RS15450 and WPG_RS15460. KEGG R04558.
- D-erythro-imidazol-glycerol-phosphate => H2O + imidazole acetol-phosphate in the cytosol. D-erythro-1-(Imidazol-4-yl)glycerol 3-phosphate hydro-lyase (EC 4.2.1.19), encoded by WPG_RS15465. KEGG R03457.
- H2O + L-histidinol-phosphate => Phosphate + L-Histidinol in the cytosol. L-Histidinol-phosphate phosphohydrolase (EC 3.1.3.15), encoded by WPG_RS15465. KEGG R03013.
- NAD + L-Histidinol <=> NADH + H+ + L-Histidinal in the cytosol. L-Histidinol:NAD+ oxidoreductase (EC 1.1.1.23), encoded by WPG_RS15475. KEGG R03012.
- H2O + NAD + L-Histidinal => NADH + 2 H+ + L-Histidine in the cytosol. L-Histidinal:NAD+ oxidoreductase (EC 1.1.1.23), encoded by WPG_RS15475. KEGG R01163.
- L-Histidine => NH3 + Urocanate in the cytosol. L-histidine ammonia-lyase (urocanate-forming) (EC 4.3.1.3), encoded by WPG_RS16120. KEGG R01168.
- H+ + 4-Imidazolone-5-propanoate <=> H2O + Urocanate in the cytosol. 4,5-Dihydro-4-oxo-5-imidazolepropanoate hydro-lyase (EC 4.2.1.49), encoded by WPG_RS03280. KEGG R02914.
- H2O + H+ + 4-Imidazolone-5-propanoate => N-Formimino-L-glutamate in the cytosol. 4-imidazolone-5-propanoate amidohydrolase (EC 3.5.2.7), encoded by WPG_RS15855. KEGG R02288.
- H2O + NAD + Imidazole acetaldehyde => NADH + 2 H+ + 4-Imidazoleacetate in the cytosol. Imidazole acetaldehyde:NAD+ oxidoreductase (EC 1.2.1.3), encoded by WPG_RS04565. KEGG R04065.

Genes: WPG_RS15470, WPG_RS16120, WPG_RS15480, WPG_RS15465, WPG_RS15475, WPG_RS15445, WPG_RS15455, WPG_RS15855, WPG_RS15450, WPG_RS15460, WPG_RS04565, WPG_RS15865, WPG_RS03280